Reactions with no subsystem in Glycomyces sambucus CGMCC 4 3147
Subsystem of EMBL GEMs Glycomyces sambucus CGMCC 4 3147, a genome-scale metabolic model of Glycomyces sambucus CGMCC 4 3147. It holds 19 reactions and 9 genes.

- Arsenate + Reduced thioredoxin -> Arsenite + H2O + Oxidized thioredoxin in the cytosol. Arsenate reductase (thioredoxin) (EC 1.20.4.4), encoded by WP_091050784.1.
- (S)-3-Hydroxydodecanoyl-CoA <-> H2O + Trans Dodec 2 enoyl CoA in the cytosol. 3 hydroxyacyl CoA dehydratase  3 hydroxydodecanoyl CoA, no gene assigned.
- H+ + Bicarbonate <-> Carbonic acid in the cytosol. Carboxylic acid dissociation, no gene assigned.
- Acetoacetyl-CoA + H+ + NADH <-> NAD+ + S 3 Hydroxybutyryl CoA in the cytosol. 3 hydroxyacyl CoA dehydrogenase  acetoacetyl CoA, encoded by WP_091052450.1.
- S 3 Hydroxybutyryl CoA <-> Crotonoyl-CoA + H2O in the cytosol. 3 hydroxyacyl CoA dehydratase  3 hydroxybutanoyl CoA, no gene assigned.
- 2-Hydroxyhepta-2-4-dienedioate <-> 2-Oxohept-3-ene-1,7-dioate in the cytosol. 2-hydroxyhepta-2,4-diene-1,7-dioate isomerase, no gene assigned.
- (S)-2-Acetolactate + H+ + NADPH -> (R)-2,3-Dihydroxy-3-methylbutanoate + NADP+ in the cytosol. Acetohydroxy acid isomeroreductase (EC 1.1.1.86), encoded by WP_091053032.1.
- 3-Oxohexanoyl-CoA + CoA -> Acetyl-CoA + Butanoyl-CoA in the cytosol. 3-ketoacyl-CoA thiolase (EC 2.3.1.9), encoded by WP_091053531.1 or WP_091054440.1.
- Acetoacetyl-CoA + Acetyl-CoA + H2O -> CoA + H+ + Hydroxymethylglutaryl CoA in the cytosol. Hydroxymethylglutaryl CoA synthase (ir) (EC 2.3.3.10), no gene assigned.
- 3-Oxooctanoyl-CoA + CoA -> Acetyl-CoA + Hexanoyl-CoA (n-C6:0CoA) in the cytosol. 3-ketoacyl-CoA thiolase (EC 2.3.1.9), encoded by WP_091053531.1 or WP_091054440.1.
- 3-Oxodecanoyl-CoA + CoA -> Acetyl-CoA + Octanoyl-CoA (n-C8:0CoA) in the cytosol. 3-ketoacyl-CoA thiolase (EC 2.3.1.9), encoded by WP_091053531.1 or WP_091054440.1.
- 3-Oxododecanoyl-CoA + CoA -> Acetyl-CoA + Decanoyl-CoA (n-C10:0CoA) in the cytosol. 3-ketoacyl-CoA thiolase (EC 2.3.1.9), encoded by WP_091053531.1 or WP_091054440.1.
- 3-Oxotetradecanoyl-CoA + CoA -> Acetyl-CoA + Dodecanoyl-CoA (n-C12:0CoA) in the cytosol. 3-ketoacyl-CoA thiolase (EC 2.3.1.9), encoded by WP_091053531.1 or WP_091054440.1.
- 3-Oxohexadecanoyl-CoA + CoA -> Acetyl-CoA + Tetradecanoyl-CoA (n-C14:0CoA) in the cytosol. 3-ketoacyl-CoA thiolase (EC 2.3.1.9), encoded by WP_091053531.1 or WP_091054440.1.
- H+ + NADH + O2 -> Hydrogen peroxide + NAD+ in the cytosol. NADH oxidase (EC 1.6.3.3), encoded by WP_091050205.1 and WP_091051382.1.
- 3-Phospho-D-glycerate <-> D-Glycerate 2-phosphate in the cytosol. Phosphoglycerate mutase (EC 5.4.2.12), encoded by WP_091053512.1.
- H2O + L Cystathionine -> 2-Oxobutanoate + L-Cysteine + Ammonium in the cytosol. Cystathionine g lyase, encoded by WP_091046049.1.
- L-Cysteine + O-Succinyl-L-homoserine -> H+ + Succinate + L Cystathionine in the cytosol. O succinylhomoserine lyase  L cysteine, no gene assigned.
- 0.000215957 10-Formyltetrahydrofolate + 0.497466 L-Alanine + 0.000215957 S-Adenosyl-L-methionine + 0.286451 L-Arginine + 0.233442 L-Asparagine + 0.233442 L-Aspartate + 52.4155 ATP + 0.00504062 Calcium + 0.00504062 Chloride + 0.000557809 CoA + 9.68419e-05 Co2+ + 0.129292 CTP + 0.000686609 Cu2+ + 0.0886878 L-Cysteine + 0.0253397 DATP + 0.0261638 DCTP + 0.0261638 DGTP + 0.0253397 DTTP + 0.000215957 FAD + 0.00650293 Fe2+ + 0.00756142 Fe3+ + 0.254849 L-Glutamine + 0.254849 L-Glutamate + 0.59329 Glycine + 0.208303 GTP + 47.0666 H2O + 0.0917461 L-Histidine + 0.281354 L-Isoleucine + 0.189029 Potassium + 0.436303 L-Leucine + 0.332324 L-Lysine + 0.148832 L-Methionine + 0.00840103 Magnesium + 0.000215957 5,10-Methylenetetrahydrofolate + 0.000669178 Mn2+ + 9.68419e-05 Menaquinol 8 + 0.00177318 NAD+ + 0.000432883 NADP+ + 0.179414 L-Phenylalanine + 0.214074 L-Proline + 0.000215957 Pyridoxal 5'-phosphate + 0.000215957 Riboflavin + 0.208977 L-Serine + 0.004201 Sulfate + 0.000215957 5,6,7,8-Tetrahydrofolate + 0.000215957 Thiamine diphosphate + 0.245675 L-Threonine + 0.0550478 L-Tryptophan + 0.133541 L-Tyrosine + 0.0968419 Undecaprenyl-diphospho-N-acetylmuramoyl-(N-acetylglucosamine)-L-ala-D-glu-meso-2,6-diaminopimeloyl-D-ala-D-ala + 0.139553 UTP + 0.409798 L-Valine + 0.000330231 Zinc -> 52.2462 ADP + 52.2462 H+ + 52.242 Phosphate + 0.749462 Diphosphate in the cytosol. Biomass reaction, no gene assigned.